# Protein export - Camelus dromedarius (Arabian camel)
KEGG pathway cdk03060
Organism: Camelus dromedarius (Arabian camel) (Eukaryotes > Animals > Mammals > Artiodactyla)
Genes are placed on KEGG's reference pathway by orthology. The organism may not use every step.
Class: Genetic Information Processing > Folding, sorting and degradation

Genes
GET3 (105104061): ATPase ASNA1 [K01551; EC 7.3.2.7, 7.3.-.-]
SRP14 (105096890): signal recognition particle subunit SRP14 [K03104]
SRP19 (105095382): signal recognition particle subunit SRP19 [K03105]
SRP54 (105094165): signal recognition particle 54 kDa protein [K03106; EC 3.6.5.4]
SRP68 (105092194): signal recognition particle subunit SRP68 [K03107]
SRP9 (105099738): signal recognition particle subunit SRP9 [K03109]
OXA1L (105096967): mitochondrial inner membrane protein OXA1L isoform X2 [K03217]
SEC61B (105086889): protein transport protein Sec61 subunit beta [K09481]
HSPA5 (105092624): endoplasmic reticulum chaperone BiP [K09490; EC 5.6.1.10]
SEC63 (105097123): translocation protein SEC63 [K09540]
IMMP1L (105106604): mitochondrial inner membrane protease subunit 1 [K09647; EC 3.4.21.-]
IMMP2L (105085301): mitochondrial inner membrane protease subunit 2 isoform X1 [K09648; EC 3.4.21.-]
SEC61A1 (105090114): protein transport protein Sec61 subunit alpha [K10956]
SEC61A2 (105100311): protein transport protein Sec61 subunit alpha isoform X1 [K10956]
SRPRB (105085292): signal recognition particle receptor subunit beta [K12272]
SEC62 (105085960): translocation protein SEC62 isoform X1 [K12275]
SPCS1 (105093335): signal peptidase complex subunit 1 [K12946; EC 3.4.-.-]
SPCS2 (105097107): signal peptidase complex subunit 2 [K12947; EC 3.4.-.-]
SPCS3 (105084413): signal peptidase complex subunit 3 [K12948; EC 3.4.-.-]
SEC11C (105088987): signal peptidase complex catalytic subunit SEC11C isoform X1 [K13280; EC 3.4.21.89]
SEC11A (105094708): signal peptidase complex catalytic subunit SEC11A isoform X1 [K13280; EC 3.4.21.89]
SRPRA (105094261): signal recognition particle receptor subunit alpha [K13431]
SGTA (105106053): small glutamine-rich tetratricopeptide repeat-containing protein alpha [K16365]
GET1 (105100731): tail-anchored protein insertion receptor WRB isoform X1 [K22384]
GET4 (105102057): Golgi to ER traffic protein 4 homolog isoform X1 [K23387]
UBL4B (105085681): ubiquitin-like protein 4B isoform X2 [K23388]
105093598: LOW QUALITY PROTEIN: ubiquitin-like protein 4A [K23388]
UBL4A (105106588): ubiquitin-like protein 4A [K23388]
BAG6 (105087468): large proline-rich protein BAG6 isoform X1 [K23390]
TMEM208 (105088453): SRP-independent targeting protein 2 [K27164]
